# Aminoacyl-tRNA biosynthesis - Egibacter rhizosphaerae
KEGG pathway erz00970
Organism: Egibacter rhizosphaerae (Prokaryotes > Bacteria > Actinomycetota > Egibacter)
Projected from a reference pathway through KEGG orthologs, so not all of it need apply to this organism.
Class: Genetic Information Processing > Translation

Reactions
  L-Tyrosine => L-Tyrosyl-tRNA(Tyr). ATP + L-Tyrosine + tRNA(Tyr) <=> AMP + Diphosphate + L-Tyrosyl-tRNA(Tyr) (R02918, EC 6.1.1.1). Catalysed by tyrosyl-tRNA synthetase: ER308_19720.
  L-Alanine => L-Alanyl-tRNA. ATP + L-Alanine + tRNA(Ala) <=> AMP + Diphosphate + L-Alanyl-tRNA (R03038, EC 6.1.1.7). Catalysed by alanyl-tRNA synthetase: alaS (ER308_19265).
  L-Arginine => L-Arginyl-tRNA(Arg). ATP + L-Arginine + tRNA(Arg) <=> AMP + Diphosphate + L-Arginyl-tRNA(Arg) (R03646, EC 6.1.1.19). Catalysed by arginyl-tRNA synthetase: ER308_06030.
  L-Asparaginyl-tRNA(Asn) => L-Aspartyl-tRNA(Asn). L-Asparaginyl-tRNA(Asn) + L-Glutamate + Orthophosphate + ADP <=> L-Aspartyl-tRNA(Asn) + L-Glutamine + ATP + H2O (R04212, EC 6.3.5.6). Catalysed by aspartyl-tRNA(Asn)/glutamyl-tRNA(Gln) amidotransferase subunit A: ER308_16525, gatA (ER308_05460); aspartyl-tRNA(Asn)/glutamyl-tRNA(Gln) amidotransferase subunit B: gatB (ER308_05455); aspartyl-tRNA(Asn)/glutamyl-tRNA(Gln) amidotransferase subunit C: gatC (ER308_05465).
  L-Cysteine => L-Cysteinyl-tRNA(Cys). ATP + L-Cysteine + tRNA(Cys) <=> AMP + Diphosphate + L-Cysteinyl-tRNA(Cys) (R03650, EC 6.1.1.16). Catalysed by cysteinyl-tRNA synthetase: ER308_06680.
  Glutaminyl-tRNA => L-Glutamyl-tRNA(Gln). Glutaminyl-tRNA + L-Glutamate + Orthophosphate + ADP <=> L-Glutamyl-tRNA(Gln) + L-Glutamine + ATP + H2O (R03905, EC 6.3.5.7). Catalysed by aspartyl-tRNA(Asn)/glutamyl-tRNA(Gln) amidotransferase subunit A: ER308_16525, gatA; aspartyl-tRNA(Asn)/glutamyl-tRNA(Gln) amidotransferase subunit B: gatB; aspartyl-tRNA(Asn)/glutamyl-tRNA(Gln) amidotransferase subunit C: gatC.
  Glycine => Glycyl-tRNA(Gly). ATP + Glycine + tRNA(Gly) <=> AMP + Diphosphate + Glycyl-tRNA(Gly) (R03654, EC 6.1.1.14). Catalysed by glycyl-tRNA synthetase: ER308_02865.
  L-Histidine => L-Histidyl-tRNA(His). ATP + L-Histidine + tRNA(His) <=> AMP + Diphosphate + L-Histidyl-tRNA(His) (R03655, EC 6.1.1.21). Catalysed by histidyl-tRNA synthetase: ER308_19155.
  L-Isoleucine => L-Isoleucyl-tRNA(Ile). ATP + L-Isoleucine + tRNA(Ile) <=> AMP + Diphosphate + L-Isoleucyl-tRNA(Ile) (R03656, EC 6.1.1.5). Catalysed by isoleucyl-tRNA synthetase: ER308_00070.
  L-Leucine => L-Leucyl-tRNA. ATP + L-Leucine + tRNA(Leu) <=> AMP + Diphosphate + L-Leucyl-tRNA (R03657, EC 6.1.1.4). Catalysed by leucyl-tRNA synthetase: ER308_03100.
  L-Lysine => L-Lysyl-tRNA. ATP + L-Lysine + tRNA(Lys) <=> AMP + Diphosphate + L-Lysyl-tRNA (R03658, EC 6.1.1.6). Catalysed by lysyl-tRNA synthetase, class II: lysS (ER308_06760).
  L-Methionine => L-Methionyl-tRNA. ATP + L-Methionine + tRNA(Met) <=> AMP + Diphosphate + L-Methionyl-tRNA (R03659, EC 6.1.1.10). Catalysed by methionyl-tRNA synthetase: metG (ER308_16995).
  L-Methionyl-tRNA + 10-Formyltetrahydrofolate <=> Tetrahydrofolate + N-Formylmethionyl-tRNA (R03940, EC 2.1.2.9). Catalysed by methionyl-tRNA formyltransferase: ER308_19555, ER308_16840.
  L-Phenylalanine => L-Phenylalanyl-tRNA(Phe). ATP + L-Phenylalanine + tRNA(Phe) <=> AMP + Diphosphate + L-Phenylalanyl-tRNA(Phe) (R03660, EC 6.1.1.20). Catalysed by phenylalanyl-tRNA synthetase alpha chain: ER308_19620; phenylalanyl-tRNA synthetase beta chain: ER308_19625.
  L-Proline => L-Prolyl-tRNA(Pro). ATP + L-Proline + tRNA(Pro) <=> AMP + Diphosphate + L-Prolyl-tRNA(Pro) (R03661, EC 6.1.1.15). Catalysed by prolyl-tRNA synthetase: ER308_00540.
  L-Serine => L-Seryl-tRNA(Ser). ATP + L-Serine + tRNA(Ser) <=> AMP + Diphosphate + L-Seryl-tRNA(Ser) (R03662, EC 6.1.1.11). Catalysed by seryl-tRNA synthetase: ER308_09215.
  L-Threonine => L-Threonyl-tRNA(Thr). ATP + L-Threonine + tRNA(Thr) <=> AMP + Diphosphate + L-Threonyl-tRNA(Thr) (R03663, EC 6.1.1.3). Catalysed by threonyl-tRNA synthetase: thrS (ER308_19015).
  L-Tryptophan => L-Tryptophanyl-tRNA(Trp). ATP + L-Tryptophan + tRNA(Trp) <=> AMP + Diphosphate + L-Tryptophanyl-tRNA(Trp) (R03664, EC 6.1.1.2). Catalysed by tryptophanyl-tRNA synthetase: trpS (ER308_14415).
  L-Valine => L-Valyl-tRNA(Val). ATP + L-Valine + tRNA(Val) <=> AMP + Diphosphate + L-Valyl-tRNA(Val) (R03665, EC 6.1.1.9). Catalysed by valyl-tRNA synthetase: ER308_03230.
  L-Aspartate => L-Aspartyl-tRNA(Asp). tRNA(Asp) + L-Aspartate + ATP <=> L-Aspartyl-tRNA(Asp) + Diphosphate + AMP (R05577, EC 6.1.1.12). Catalysed by aspartyl-tRNA synthetase: aspS (ER308_19235).
  L-Glutamate => L-Glutamyl-tRNA(Glu). tRNA(Glu) + L-Glutamate + ATP <=> L-Glutamyl-tRNA(Glu) + Diphosphate + AMP (R05578, EC 6.1.1.17). Catalysed by glutamyl-tRNA synthetase: ER308_05230.
  L-Serine => L-Seryl-tRNA(Sec). ATP + L-Serine + tRNA(Sec) <=> AMP + Diphosphate + L-Seryl-tRNA(Sec) (R08218, EC 6.1.1.11). Catalysed by seryl-tRNA synthetase: ER308_09215.
  L-Seryl-tRNA(Sec) => L-Selenocysteinyl-tRNA(Sec). L-Seryl-tRNA(Sec) + Selenophosphoric acid <=> L-Selenocysteinyl-tRNA(Sec) + Orthophosphate (R08219, EC 2.9.1.1). Catalysed by L-seryl-tRNA(Ser) seleniumtransferase: ER308_07675.

Other genes on the map
  ER308_16950: tRNA-Ala [K14218]
  ER308_10770: tRNA-Ala [K14218]
  ER308_03105: tRNA-Ala [K14218]
  ER308_08870: tRNA-Arg [K14219]
  ER308_16570: tRNA-Arg [K14219]
  ER308_06185: tRNA-Arg [K14219]
  ER308_03425: tRNA-Arg [K14219]
  ER308_02835: tRNA-Asn [K14220]
  ER308_12120: tRNA-Asp [K14221]
  ER308_01230: tRNA-Cys [K14222]
  ER308_05220: tRNA-Glu [K14224]
  ER308_11605: tRNA-Gly [K14225]
  ER308_03400: tRNA-Gly [K14225]
  ER308_01010: tRNA-Gly [K14225]
  ER308_10775: tRNA-Ile [K14227]
  ER308_17150: tRNA-Leu [K14228]
  ER308_04600: tRNA-Met [K14230]
  ER308_02810: tRNA-Met [K14230]
  ER308_12115: tRNA-Phe [K14231]
  ER308_03315: tRNA-Pro [K14232]
  ER308_07725: tRNA-Pro [K14232]
  ER308_06890: tRNA-Thr [K14234]
  ER308_16345: tRNA-Thr [K14234]
  ER308_13245: tRNA-Thr [K14234]
  ER308_13280: tRNA-Trp [K14235]
  ER308_13230: tRNA-Tyr [K14236]
  ER308_19000: tRNA-Val [K14237]
